Pathway: Aminoacyl-tRNA biosynthesis - Acidaminococcus timonensis
KEGG pathway atio00970
Organism: Acidaminococcus timonensis (Prokaryotes > Bacteria > other Bacillota > Acidaminococcus)
Derived from the reference map by orthology, which does not show that the pathway is active here.
Only part of this genome's gene assignments is listed here.
Class: Genetic Information Processing > Translation

Reactions
  L-Tyrosine => L-Tyrosyl-tRNA(Tyr). ATP + L-Tyrosine + tRNA(Tyr) <=> AMP + Diphosphate + L-Tyrosyl-tRNA(Tyr) (R02918, EC 6.1.1.1). Catalysed by tyrosyl-tRNA synthetase: tyrS (ACFWTX_01570).
  L-Asparaginyl-tRNA(Asn) => L-Aspartyl-tRNA(Asn). L-Asparaginyl-tRNA(Asn) + L-Glutamate + Orthophosphate + ADP <=> L-Aspartyl-tRNA(Asn) + L-Glutamine + ATP + H2O (R04212, EC 6.3.5.6). Catalysed by aspartyl-tRNA(Asn)/glutamyl-tRNA(Gln) amidotransferase subunit B: gatB (ACFWTX_04505).
  L-Glutamate => L-Glutamyl-tRNA(Gln). ATP + L-Glutamate + tRNA(Gln) <=> AMP + Diphosphate + L-Glutamyl-tRNA(Gln) (R03651, EC 6.1.1.24). Catalysed by nondiscriminating glutamyl-tRNA synthetase: gltX (ACFWTX_09110).
  Glutaminyl-tRNA => L-Glutamyl-tRNA(Gln). Glutaminyl-tRNA + L-Glutamate + Orthophosphate + ADP <=> L-Glutamyl-tRNA(Gln) + L-Glutamine + ATP + H2O (R03905, EC 6.3.5.7). Catalysed by aspartyl-tRNA(Asn)/glutamyl-tRNA(Gln) amidotransferase subunit B: gatB.
  Glycine => Glycyl-tRNA(Gly). ATP + Glycine + tRNA(Gly) <=> AMP + Diphosphate + Glycyl-tRNA(Gly) (R03654, EC 6.1.1.14). Catalysed by glycyl-tRNA synthetase alpha chain: glyQ (ACFWTX_04550).
  L-Methionyl-tRNA + 10-Formyltetrahydrofolate <=> Tetrahydrofolate + N-Formylmethionyl-tRNA (R03940, EC 2.1.2.9). Catalysed by methionyl-tRNA formyltransferase: fmt (ACFWTX_07365).
  L-Proline => L-Prolyl-tRNA(Pro). ATP + L-Proline + tRNA(Pro) <=> AMP + Diphosphate + L-Prolyl-tRNA(Pro) (R03661, EC 6.1.1.15). Catalysed by prolyl-tRNA synthetase: proS (ACFWTX_08935).
  L-Serine => L-Seryl-tRNA(Ser). ATP + L-Serine + tRNA(Ser) <=> AMP + Diphosphate + L-Seryl-tRNA(Ser) (R03662, EC 6.1.1.11). Catalysed by seryl-tRNA synthetase: serS (ACFWTX_06720).
  L-Tryptophan => L-Tryptophanyl-tRNA(Trp). ATP + L-Tryptophan + tRNA(Trp) <=> AMP + Diphosphate + L-Tryptophanyl-tRNA(Trp) (R03664, EC 6.1.1.2). Catalysed by tryptophanyl-tRNA synthetase: trpS (ACFWTX_09650).
  L-Glutamate => L-Glutamyl-tRNA(Glu). tRNA(Glu) + L-Glutamate + ATP <=> L-Glutamyl-tRNA(Glu) + Diphosphate + AMP (R05578, EC 6.1.1.17, 6.1.1.24). Catalysed by glutamyl-tRNA synthetase: gltX (ACFWTX_08550); nondiscriminating glutamyl-tRNA synthetase: gltX.
  L-Serine => L-Seryl-tRNA(Sec). ATP + L-Serine + tRNA(Sec) <=> AMP + Diphosphate + L-Seryl-tRNA(Sec) (R08218, EC 6.1.1.11). Catalysed by seryl-tRNA synthetase: serS.

Other genes on the map
  trnQ (ACFWTX_04600): tRNA Gln [K14223]
  trnQ (ACFWTX_08575): tRNA Gln [K14223]
  trnH (ACFWTX_08570): tRNA His [K14226]
  trnW (ACFWTX_09915): tRNA Trp [K14235]
